Type III secretion system in Siccibacter colletis YSD YN2

Genome GCF_025914095.1 (Gammaproteobacteria); 15 of 37 orthologous groups present.

- FlgN, Flagellar biosynthesis/type III secretory pathway chaperone FlgN (COG3418): KFZ77_RS07210 (WP_031520038.1, 140 aa)
- MltE, Lytic murein transglycosylase or regulatory protein (may contain LysM/invasin domain), includes type III secretion system proteins IagB/IpgF/YsaH (COG0741): KFZ77_RS03145 (WP_031518686.1, 359 aa), KFZ77_RS04060 (WP_264385504.1, 457 aa), KFZ77_RS09480 (WP_264386115.1, 330 aa), KFZ77_RS11145 (WP_072002043.1, 203 aa), KFZ77_RS16470 (WP_264384807.1, 644 aa)
- SctD, Type III secretion system inner ring protein YscD/PrgH/EscD/HrpQ, SctD family (COG6011): KFZ77_RS09360 (WP_264386106.1, 286 aa)
- SctG, Type III secretion system pilotin YscW/InvH/MxiM, SctG/YbaY family (COG3126): KFZ77_RS04670 (WP_031524327.1, 190 aa)
- SctI, Type III secretion system inner rod protein YscI/LcrO/PrgJ/MxiI/HrpB, SctI family (COG6013): KFZ77_RS09455 (WP_031519463.1, 124 aa)
- SctJ, Type III secretion system inner ring protein YscJ/PrgK/MxiJ/HrcJ, SctJ family (COG4669): KFZ77_RS09450 (WP_031519464.1, 254 aa)
- SctL, Flagellar biosynthesis/Type III secretion system stator protein FliH/YscL/OrgB/HrpE, SctL family (COG1317): KFZ77_RS09440 (WP_264386111.1, 197 aa), KFZ77_RS12150 (WP_031521067.1, 230 aa)
- SctN, Flagellar biosynthesis/Type III secretion system ATPase FliI/YscN/InvC/EscN, SctN family (COG1157): KFZ77_RS09365 (WP_031523837.1, 450 aa), KFZ77_RS12155 (WP_031521065.1, 456 aa)
- SctQ, Flagellar biosynthesis/Type III secretion system protein FliN/YscQ/SpaO/HrcQ, SctQ family (COG1886): KFZ77_RS09380 (WP_031523832.1, 344 aa), KFZ77_RS12180 (WP_031521057.1, 136 aa)
- SctR, Type III secretion system protein YscR/SpaP/EscR/HrcR, SctR family (COG4790): KFZ77_RS09385 (WP_031523830.1, 217 aa)
- SctS, Type III secretion system protein YscS/SpaQ/EscS/HrcS, SctS family (COG4794): KFZ77_RS09390 (WP_031523828.1, 86 aa)
- SctT, Type III secretion system protein YscT/SpaR/EscT/HrcT, SctT family (COG4791): KFZ77_RS09395 (WP_031523826.1, 270 aa)
- SctV, Type III secretion system gate protein YscV/InvA/EscV/HrcV, SctV family (COG4789): KFZ77_RS09355 (WP_264386105.1, 707 aa)
- SctW, Type III secretion system gate keeper YopN/LcrE/InvE/HrpJ, SctW family (COG6017): KFZ77_RS09350 (WP_264386104.1, 378 aa)
- YscB, Type III secretion system pore protein YscB, YscB/CesT family (COG6020): KFZ77_RS09415 (WP_264386109.1, 141 aa)
Not found in this genome: LcrH (COG6021), LcrQ (COG6030), SctA (COG6009), SctB (COG6010), SctE (COG5613), SctF (COG6012), SctK (COG6014), SctO (COG6015), SctP (COG6016), SctU (COG4792), SycN (COG6023), TyeA (COG6024), YlqH (COG2257), YopE (COG6025), YopH (COG5599), YopM (COG4886), YopP (COG6026), YopR (COG6028), YopT (COG6029), YscE (COG6019), YscG (COG6018), YscX (COG6022)
